Organism: Phyllostachys edulis
Source: MapMan bin assignment (PLAZA 5.0)

Genes assigned to this bin (1):
- PH02Gene12229

MapMan bin: Chromatin organisation > nucleosome remodeling > SWR1 chromatin remodeling complex > component ARP6
Identifier: 12.4.4.4
Parent bin: Chromatin organisation > nucleosome remodeling > SWR1 chromatin remodeling complex
